One subsystem of AGORA2 Staphylococcus pseudintermedius ED99, a genome-scale metabolic model of Staphylococcus pseudintermedius ED99, version 2.01: 112 reactions and 13 genes.

reaction | equation | compartment | EC | gene rule | PMID
2-methylpropionyl-ACPmalonyl-[acyl-carrier-protein] C-acyltransferase (decarboxylating) | 2-methylpropionyl-ACP,isobutyryl-ACP + H+ + Malonyl-[acyl-carrier protein] -> 4-methyl-3-oxo-pentanoyl-ACP + acyl carrier protein + CO2 | cytosol | 2.3.1.41 | SPSE_RS08805 and SPSE_RS08800 | -
4-methyl-3-oxo-pentanoyl-ACPNADP+ oxidoreductase | 4-methyl-3-oxo-pentanoyl-ACP + H+ + NADPH <-> 4-methyl-3-hydroxy-pentanoyl-ACP + NADP+ | cytosol | 1.1.1.100 | SPSE_RS07385 | -
3-methylbutanoyl-ACPmalonyl-[acyl-carrier-protein] C-acyltransferase (decarboxylating) | 3-methylbutanoyl-ACP,isovaleryl-ACP + H+ + Malonyl-[acyl-carrier protein] -> 5-methyl-3-oxo-hexanoyl-ACP + acyl carrier protein + CO2 | cytosol | 2.3.1.41 | SPSE_RS08805 and SPSE_RS08800 | -
5-methyl-3-oxo-hexanoyl-ACPNADP+ oxidoreductase | 5-methyl-3-oxo-hexanoyl-ACP + H+ + NADPH <-> 5-methyl-3-hydroxy-hexanoyl-ACP + NADP+ | cytosol | 1.1.1.100 | SPSE_RS07385 | -
5-methyl-3-hydroxy-hexanoyl-ACP hydro-lyase | 5-methyl-3-hydroxy-hexanoyl-ACP -> 5-methyl-trans-hex-2-enoyl-ACP + H2O | cytosol | 4.2.1.59 | - | -
5-methyl-trans-hex-2-enoyl-ACPNAD+ oxidoreductase (A-specific) | 5-methyl-trans-hex-2-enoyl-ACP + H+ + NADH -> 5-methyl-hexanoyl-ACP + NAD+ | cytosol | 1.3.1.9 | SPSE_RS08680 | -
5-methyl-hexanoyl-ACPmalonyl-[acyl-carrier-protein] C-acyltransferase (decarboxylating) | 5-methyl-hexanoyl-ACP + H+ + Malonyl-[acyl-carrier protein] -> 7-methyl-3-oxo-octanoyl-ACP + acyl carrier protein + CO2 | cytosol | 2.3.1.41 | SPSE_RS08805 and SPSE_RS08800 | -
7-methyl-3-oxo-octanoyl-ACPNADP+ oxidoreductase | 7-methyl-3-oxo-octanoyl-ACP + H+ + NADPH <-> 7-methyl-3-hydroxy-octanoyl-ACP + NADP+ | cytosol | 1.1.1.100 | SPSE_RS07385 | -
7-methyl-3-hydroxy-octanoyl-ACP hydro-lyase | 7-methyl-3-hydroxy-octanoyl-ACP -> 7-methyl-trans-oct-2-enoyl-ACP + H2O | cytosol | 4.2.1.59 | - | -
7-methyl-trans-oct-2-enoyl-ACPNAD+ oxidoreductase (A-specific) | 7-methyl-trans-oct-2-enoyl-ACP + H+ + NADH -> 7-methyl-octanoyl-ACP + NAD+ | cytosol | 1.3.1.9 | SPSE_RS08680 | -
7-methyl-octanoyl-ACPmalonyl-[acyl-carrier-protein] C-acyltransferase (decarboxylating) | 7-methyl-octanoyl-ACP + H+ + Malonyl-[acyl-carrier protein] -> 9-methyl-3-oxo-decanoyl-ACP + acyl carrier protein + CO2 | cytosol | 2.3.1.41 | SPSE_RS08800 and SPSE_RS08805 | -
9-methyl-3-oxo-decanoyl-ACPNADP+ oxidoreductase | 9-methyl-3-oxo-decanoyl-ACP + H+ + NADPH <-> 9-methyl-3-hydroxy-decanoyl-ACP + NADP+ | cytosol | 1.1.1.100 | SPSE_RS07385 | -
9-methyl-3-hydroxy-decanoyl-ACP hydro-lyase | 9-methyl-3-hydroxy-decanoyl-ACP -> 9-methyl-trans-dec-2-enoyl-ACP + H2O | cytosol | 4.2.1.59 | - | -
9-methyl-trans-dec-2-enoyl-ACPNAD+ oxidoreductase (A-specific) | 9-methyl-trans-dec-2-enoyl-ACP + H+ + NADH -> 9-methyl-decanoyl-ACP + NAD+ | cytosol | 1.3.1.9 | SPSE_RS08680 | -
9-methyl-decanoyl-ACPmalonyl-[acyl-carrier-protein] C-acyltransferase (decarboxylating) | 9-methyl-decanoyl-ACP + H+ + Malonyl-[acyl-carrier protein] -> 11-methyl-3-oxo-dodecanoyl-ACP + acyl carrier protein + CO2 | cytosol | 2.3.1.41 | SPSE_RS08805 and SPSE_RS08800 | -
11-methyl-3-oxo-dodecanoyl-ACPNADP+ oxidoreductase | 11-methyl-3-oxo-dodecanoyl-ACP + H+ + NADPH <-> 11-methyl-3-hydroxy-dodecanoyl-ACP + NADP+ | cytosol | 1.1.1.100 | SPSE_RS07385 | -
11-methyl-3-hydroxy-dodecanoyl-ACP hydro-lyase | 11-methyl-3-hydroxy-dodecanoyl-ACP -> 11-methyl-trans-dodec-2-enoyl-ACP + H2O | cytosol | 4.2.1.59 | - | -
11-methyl-trans-dodec-2-enoyl-ACPNAD+ oxidoreductase (A-specific) | 11-methyl-trans-dodec-2-enoyl-ACP + H+ + NADH -> 11-methyl-dodecanoyl-ACP + NAD+ | cytosol | 1.3.1.9 | SPSE_RS08680 | -
11-methyl-dodecanoyl-ACPmalonyl-[acyl-carrier-protein] C-acyltransferase (decarboxylating) | 11-methyl-dodecanoyl-ACP + H+ + Malonyl-[acyl-carrier protein] -> 13-methyl-3-oxo-tetra-decanoyl-ACP + acyl carrier protein + CO2 | cytosol | 2.3.1.41 | SPSE_RS08800 and SPSE_RS08805 | -
13-methyl-3-oxo-tetra-decanoyl-ACPNADP+ oxidoreductase | 13-methyl-3-oxo-tetra-decanoyl-ACP + H+ + NADPH <-> 13-methyl-3-hydroxy-tetra-decanoyl-ACP + NADP+ | cytosol | 1.1.1.100 | SPSE_RS07385 | -
13-methyl-3-hydroxy-tetra-decanoyl-ACP hydro-lyase | 13-methyl-3-hydroxy-tetra-decanoyl-ACP -> 13-methyl-trans-tetra-dec-2-enoyl-ACP + H2O | cytosol | 4.2.1.59 | - | -
13-methyl-trans-tetra-dec-2-enoyl-ACPNAD+ oxidoreductase (A-specific) | 13-methyl-trans-tetra-dec-2-enoyl-ACP + H+ + NADH -> 13-methyl-tetra-decanoyl-ACP + NAD+ | cytosol | 1.3.1.9 | SPSE_RS08680 | -
13-methyl-tetra-decanoyl-ACPmalonyl-[acyl-carrier-protein] C-acyltransferase (decarboxylating) | 13-methyl-tetra-decanoyl-ACP + H+ + Malonyl-[acyl-carrier protein] -> 15-methyl-3-oxo-hexa-decanoyl-ACP + acyl carrier protein + CO2 | cytosol | 2.3.1.41 | SPSE_RS08800 and SPSE_RS08805 | -
15-methyl-3-oxo-hexa-decanoyl-ACPNADP+ oxidoreductase | 15-methyl-3-oxo-hexa-decanoyl-ACP + H+ + NADPH <-> 15-methyl-3-hydroxy-hexa-decanoyl-ACP + NADP+ | cytosol | 1.1.1.100 | SPSE_RS07385 | -
15-methyl-3-hydroxy-hexa-decanoyl-ACP hydro-lyase | 15-methyl-3-hydroxy-hexa-decanoyl-ACP -> 15-methyl-trans-hexa-dec-2-enoyl-ACP + H2O | cytosol | 4.2.1.59 | - | -
15-methyl-trans-hexa-dec-2-enoyl-ACPNAD+ oxidoreductase (A-specific) | 15-methyl-trans-hexa-dec-2-enoyl-ACP + H+ + NADH -> 15-methyl-hexa-decanoyl-ACP + NAD+ | cytosol | 1.3.1.9 | SPSE_RS08680 | -
4-methyl-3-oxo-hexanoyl-ACPmalonyl-[acyl-carrier-protein] C-acyltransferase (decarboxylating) | 2-methylbutanoyl-ACP,2-methylbutyryl-ACP + H+ + Malonyl-[acyl-carrier protein] -> 4-methyl-3-oxo-hexanoyl-ACP + acyl carrier protein + CO2 | cytosol | 2.3.1.41 | SPSE_RS08805 and SPSE_RS08800 | -
4-methyl-3-oxo-hexanoyl-ACPNADP+ oxidoreductase | 4-methyl-3-oxo-hexanoyl-ACP + H+ + NADPH <-> 4-methyl-3-hydroxy-hexanoyl-ACP + NADP+ | cytosol | 1.1.1.100 | SPSE_RS07385 | -
4-methyl-3-hydroxy-hexanoyl-ACP hydro-lyase | 4-methyl-3-hydroxy-hexanoyl-ACP -> 4-methyl-trans-hex-2-enoyl-ACP + H2O | cytosol | 4.2.1.59 | - | -
4-methyl-trans-hex-2-enoyl-ACPNAD+ oxidoreductase (A-specific) | 4-methyl-trans-hex-2-enoyl-ACP + H+ + NADH -> 4-methyl-hexanoyl-ACP + NAD+ | cytosol | 1.3.1.9 | SPSE_RS08680 | -
4-methyl-hexanoyl-ACPmalonyl-[acyl-carrier-protein] C-acyltransferase (decarboxylating) | 4-methyl-hexanoyl-ACP + H+ + Malonyl-[acyl-carrier protein] -> 6-methyl-3-oxo-octanoyl-ACP + acyl carrier protein + CO2 | cytosol | 2.3.1.41 | SPSE_RS08805 and SPSE_RS08800 | -
6-methyl-3-oxo-octanoyl-ACPNADP+ oxidoreductase | 6-methyl-3-oxo-octanoyl-ACP + H+ + NADPH <-> 6-methyl-3-hydroxy-octanoyl-ACP + NADP+ | cytosol | 1.1.1.100 | SPSE_RS07385 | -
6-methyl-3-hydroxy-octanoyl-ACP hydro-lyase | 6-methyl-3-hydroxy-octanoyl-ACP -> 6-methyl-trans-oct-2-enoyl-ACP + H2O | cytosol | 4.2.1.59 | - | -
6-methyl-trans-oct-2-enoyl-ACPNAD+ oxidoreductase (A-specific) | 6-methyl-trans-oct-2-enoyl-ACP + H+ + NADH -> 6-methyl-octanoyl-ACP + NAD+ | cytosol | 1.3.1.9 | SPSE_RS08680 | -
6-methyl-octanoyl-ACPmalonyl-[acyl-carrier-protein] C-acyltransferase (decarboxylating) | 6-methyl-octanoyl-ACP + H+ + Malonyl-[acyl-carrier protein] -> 8-methyl-3-oxo-decanoyl-ACP + acyl carrier protein + CO2 | cytosol | 2.3.1.41 | SPSE_RS08800 and SPSE_RS08805 | -
8-methyl-3-oxo-decanoyl-ACPNADP+ oxidoreductase | 8-methyl-3-oxo-decanoyl-ACP + H+ + NADPH <-> 8-methyl-3-hydroxy-decanoyl-ACP + NADP+ | cytosol | 1.1.1.100 | SPSE_RS07385 | -
8-methyl-3-hydroxy-decanoyl-ACP hydro-lyase | 8-methyl-3-hydroxy-decanoyl-ACP -> 8-methyl-trans-dec-2-enoyl-ACP + H2O | cytosol | 4.2.1.59 | - | -
8-methyl-trans-dec-2-enoyl-ACPNAD+ oxidoreductase (A-specific) | 8-methyl-trans-dec-2-enoyl-ACP + H+ + NADH -> 8-methyl-decanoyl-ACP + NAD+ | cytosol | 1.3.1.9 | SPSE_RS08680 | -
8-methyl-decanoyl-ACPmalonyl-[acyl-carrier-protein] C-acyltransferase (decarboxylating) | 8-methyl-decanoyl-ACP + H+ + Malonyl-[acyl-carrier protein] -> 10-methyl-3-oxo-dodecanoyl-ACP + acyl carrier protein + CO2 | cytosol | 2.3.1.41 | SPSE_RS08805 and SPSE_RS08800 | -
10-methyl-3-oxo-dodecanoyl-ACPNADP+ oxidoreductase | 10-methyl-3-oxo-dodecanoyl-ACP + H+ + NADPH <-> 10-methyl-3-hydroxy-dodecanoyl-ACP + NADP+ | cytosol | 1.1.1.100 | SPSE_RS07385 | -
10-methyl-3-hydroxy-dodecanoyl-ACP hydro-lyase | 10-methyl-3-hydroxy-dodecanoyl-ACP -> 10-methyl-trans-dodec-2-enoyl-ACP + H2O | cytosol | 4.2.1.59 | - | -
10-methyl-trans-dodec-2-enoyl-ACPNAD+ oxidoreductase (A-specific) | 10-methyl-trans-dodec-2-enoyl-ACP + H+ + NADH -> 10-methyl-dodecanoyl-ACP + NAD+ | cytosol | 1.3.1.9 | SPSE_RS08680 | -
10-methyl-dodecanoyl-ACPmalonyl-[acyl-carrier-protein] C-acyltransferase (decarboxylating) | 10-methyl-dodecanoyl-ACP + H+ + Malonyl-[acyl-carrier protein] -> 12-methyl-3-oxo-tetra-decanoyl-ACP + acyl carrier protein + CO2 | cytosol | 2.3.1.41 | SPSE_RS08800 and SPSE_RS08805 | -
12-methyl-3-oxo-tetra-decanoyl-ACPNADP+ oxidoreductase | 12-methyl-3-oxo-tetra-decanoyl-ACP + H+ + NADPH <-> 12-methyl-3-hydroxy-tetra-decanoyl-ACP + NADP+ | cytosol | 1.1.1.100 | SPSE_RS07385 | -
12-methyl-3-hydroxy-tetra-decanoyl-ACP hydro-lyase | 12-methyl-3-hydroxy-tetra-decanoyl-ACP -> 12-methyl-trans-tetra-dec-2-enoyl-ACP + H2O | cytosol | 4.2.1.59 | - | -
12-methyl-trans-tetra-dec-2-enoyl-ACPNAD+ oxidoreductase (A-specific) | 12-methyl-trans-tetra-dec-2-enoyl-ACP + H+ + NADH -> 12-methyl-tetra-decanoyl-ACP + NAD+ | cytosol | 1.3.1.9 | SPSE_RS08680 | -
12-methyl-tetra-decanoyl-ACPmalonyl-[acyl-carrier-protein] C-acyltransferase (decarboxylating) | 12-methyl-tetra-decanoyl-ACP + H+ + Malonyl-[acyl-carrier protein] -> 14-methyl-3-oxo-hexa-decanoyl-ACP + acyl carrier protein + CO2 | cytosol | 2.3.1.41 | SPSE_RS08805 and SPSE_RS08800 | -
14-methyl-3-oxo-hexa-decanoyl-ACPNADP+ oxidoreductase | 14-methyl-3-oxo-hexa-decanoyl-ACP + H+ + NADPH <-> 14-methyl-3-hydroxy-hexa-decanoyl-ACP + NADP+ | cytosol | 1.1.1.100 | SPSE_RS07385 | -
14-methyl-3-hydroxy-hexa-decanoyl-ACP hydro-lyase | 14-methyl-3-hydroxy-hexa-decanoyl-ACP -> 14-methyl-trans-hexa-dec-2-enoyl-ACP + H2O | cytosol | 4.2.1.59 | - | -
14-methyl-trans-hexa-dec-2-enoyl-ACPNAD+ oxidoreductase (A-specific) | 14-methyl-trans-hexa-dec-2-enoyl-ACP + H+ + NADH -> 14-methyl-hexa-decanoyl-ACP + NAD+ | cytosol | 1.3.1.9 | SPSE_RS08680 | -
enoyl-[acyl-carrier-protein] reductase (NADH) (n-C10:0) | H+ + NADH + trans-Dec-2-enoyl-[acyl-carrier protein] -> Decanoyl-ACP (n-C10:0ACP) + NAD+ | cytosol | 1.3.1.9 | SPSE_RS08680 | -
3-oxoacyl-[acyl-carrier-protein] synthase (n-C12:0) | Decanoyl-ACP (n-C10:0ACP) + H+ + Malonyl-[acyl-carrier protein] -> 3-Oxododecanoyl-[acyl-carrier protein] + acyl carrier protein + CO2 | cytosol | 2.3.1.41 | SPSE_RS08800 and SPSE_RS08805 | -
3-oxoacyl-[acyl-carrier-protein] reductase (n-C12:0) | 3-Oxododecanoyl-[acyl-carrier protein] + H+ + NADPH <-> (R)-3-Hydroxydodecanoyl-[acyl-carrier protein] + NADP+ | cytosol | 1.1.1.100 | SPSE_RS07385 | -
10-methyl-trans-undec-2-enoyl-ACPNAD+ oxidoreductase (A-specific) | 10-methyl-trans-undec-2-enoyl-ACP + H+ + NADH -> 10-methyl-undecanoyl-ACP + NAD+ | cytosol | 1.3.1.9 | SPSE_RS08680 | -
10-methyl-undecanoyl-ACPmalonyl-[acyl-carrier-protein] C-acyltransferase (decarboxylating) | 10-methyl-undecanoyl-ACP + H+ + Malonyl-[acyl-carrier protein] -> 12-methyl-3-oxo-tridecanoyl-ACP + acyl carrier protein + CO2 | cytosol | 2.3.1.41 | SPSE_RS08805 and SPSE_RS08800 | -
12-methyl-3-oxo-tridecanoyl-ACPNADP+ oxidoreductase | 12-methyl-3-oxo-tridecanoyl-ACP + H+ + NADPH <-> 12-methyl-3-hydroxy-tridecanoyl-ACP + NADP+ | cytosol | 1.1.1.100 | SPSE_RS07385 | -
enoyl-[acyl-carrier-protein] reductase (NADH) (n-C12:0) | H+ + NADH + trans-Dodec-2-enoyl-[acyl-carrier protein] -> Dodecanoyl-ACP (n-C12:0ACP) + NAD+ | cytosol | 1.3.1.9 | SPSE_RS08680 | -
3-oxoacyl-[acyl-carrier-protein] synthase (n-C14:0) | Dodecanoyl-ACP (n-C12:0ACP) + H+ + Malonyl-[acyl-carrier protein] -> 3-Oxotetradecanoyl-[acyl-carrier protein] + acyl carrier protein + CO2 | cytosol | 2.3.1.41 | SPSE_RS08805 and SPSE_RS08800 | -
3-oxoacyl-[acyl-carrier-protein] reductase (n-C14:0) | 3-Oxotetradecanoyl-[acyl-carrier protein] + H+ + NADPH <-> (R)-3-Hydroxytetradecanoyl-[acyl-carrier protein] + NADP+ | cytosol | 1.1.1.100 | SPSE_RS07385 | -
12-methyl-trans-tridec-2-enoyl-ACPNAD+ oxidoreductase (A-specific) | 12-methyl-trans-tridec-2-enoyl-ACP + H+ + NADH -> 12-methyl-tridecanoyl-ACP + NAD+ | cytosol | 1.3.1.9 | SPSE_RS08680 | -
12-methyl-tridecanoyl-ACPmalonyl-[acyl-carrier-protein] C-acyltransferase (decarboxylating) | 12-methyl-tridecanoyl-ACP + H+ + Malonyl-[acyl-carrier protein] -> 14-methyl-3-oxo-pentadecanoyl-ACP + acyl carrier protein + CO2 | cytosol | 2.3.1.41 | SPSE_RS08800 and SPSE_RS08805 | -
14-methyl-3-oxo-pentadecanoyl-ACPNADP+ oxidoreductase | 14-methyl-3-oxo-pentadecanoyl-ACP + H+ + NADPH <-> 14-methyl-3-hydroxy-pentadecanoyl-ACP + NADP+ | cytosol | 1.1.1.100 | SPSE_RS07385 | -
enoyl-[acyl-carrier-protein] reductase (NADH) (n-C14:0) | H+ + NADH + trans-Tetradec-2-enoyl-[acyl-carrier protein] -> Myristoyl-ACP (n-C14:0ACP) + NAD+ | cytosol | 1.3.1.9 | SPSE_RS08680 | -
3-oxoacyl-[acyl-carrier-protein] synthase (n-C16:0) | H+ + Malonyl-[acyl-carrier protein] + Myristoyl-ACP (n-C14:0ACP) -> 3-Oxohexadecanoyl-[acyl-carrier protein] + acyl carrier protein + CO2 | cytosol | 2.3.1.41 | SPSE_RS08800 and SPSE_RS08805 | -
3-oxoacyl-[acyl-carrier-protein] reductase (n-C16:0) | 3-Oxohexadecanoyl-[acyl-carrier protein] + H+ + NADPH <-> R-3-hydroxypalmitoyl-[acyl-carrier protein] + NADP+ | cytosol | 1.1.1.100 | SPSE_RS07385 | -
14-methyl-trans-pentadec-2-enoyl-ACPNAD+ oxidoreductase (A-specific) | 14-methyl-trans-pentadec-2-enoyl-ACP + H+ + NADH -> 14-methyl-pentadecanoyl-ACP + NAD+ | cytosol | 1.3.1.9 | SPSE_RS08680 | -
enoyl-[acyl-carrier-protein] reductase (NADH) (n-C16:0) | H+ + NADH + trans-Hexadec-2-enoyl-[acyl-carrier protein] -> NAD+ + Palmitoyl-ACP (n-C16:0ACP) | cytosol | 1.3.1.9 | SPSE_RS08680 | -
3-oxoacyl-[acyl-carrier-protein] synthase (n-C18:0) | H+ + Malonyl-[acyl-carrier protein] + Palmitoyl-ACP (n-C16:0ACP) -> 3-Oxooctadecanoyl-[acyl-carrier protein] + acyl carrier protein + CO2 | cytosol | 2.3.1.41 | SPSE_RS08805 and SPSE_RS08800 | -
3-oxoacyl-[acyl-carrier-protein] reductase (n-C18:0) | 3-Oxooctadecanoyl-[acyl-carrier protein] + H+ + NADPH <-> (R)-3-Hydroxyoctadecanoyl-[acyl-carrier protein] + NADP+ | cytosol | 1.1.1.100 | SPSE_RS07385 | -
enoyl-[acyl-carrier-protein] reductase (NADH) (n-C18:0) | H+ + NADH + trans-octadec-2-enoyl-[acyl-carrier protein] -> NAD+ + Octadecanoyl-ACP (n-C18:0ACP) | cytosol | 1.3.1.9 | SPSE_RS08680 | -
enoyl-[acyl-carrier-protein] reductase (NADH) (n-C4:0) | But-2-enoyl-[acyl-carrier protein] + H+ + NADH -> Butyryl-ACP (n-C4:0ACP) + NAD+ | cytosol | 1.3.1.9 | SPSE_RS08680 | -
3-oxoacyl-[acyl-carrier-protein] synthase (n-C6:0) | Butyryl-ACP (n-C4:0ACP) + H+ + Malonyl-[acyl-carrier protein] -> 3-Oxohexanoyl-[acyl-carrier protein] + acyl carrier protein + CO2 | cytosol | 2.3.1.41 | SPSE_RS08805 and SPSE_RS08800 | -
3-oxoacyl-[acyl-carrier-protein] reductase (n-C6:0) | 3-Oxohexanoyl-[acyl-carrier protein] + H+ + NADPH <-> (R)-3-Hydroxyhexanoyl-[acyl-carrier protein] + NADP+ | cytosol | 1.1.1.100 | SPSE_RS07385 | -
4-methyl-trans-pent-2-enoyl-ACPNAD+ oxidoreductase (A-specific) | 4-methyl-trans-pent-2-enoyl-ACP + H+ + NADH -> 4-methyl-pentanoyl-ACP + NAD+ | cytosol | 1.3.1.9 | SPSE_RS08680 | -
4-methyl-pentanoyl-ACPmalonyl-[acyl-carrier-protein] C-acyltransferase (decarboxylating) | 4-methyl-pentanoyl-ACP + H+ + Malonyl-[acyl-carrier protein] -> 6-methyl-3-oxo-heptanoyl-ACP + acyl carrier protein + CO2 | cytosol | 2.3.1.41 | SPSE_RS08800 and SPSE_RS08805 | -
6-methyl-3-oxo-heptanoyl-ACPNADP+ oxidoreductase | 6-methyl-3-oxo-heptanoyl-ACP + H+ + NADPH <-> 6-methyl-3-hydroxy-heptanoyl-ACP + NADP+ | cytosol | 1.1.1.100 | SPSE_RS07385 | -
enoyl-[acyl-carrier-protein] reductase (NADH) (n-C6:0) | H+ + NADH + trans-Hex-2-enoyl-[acyl-carrier protein] -> Hexanoyl-ACP (n-C6:0ACP) + NAD+ | cytosol | 1.3.1.9 | SPSE_RS08680 | -
3-oxoacyl-[acyl-carrier-protein] synthase (n-C8:0) | H+ + Hexanoyl-ACP (n-C6:0ACP) + Malonyl-[acyl-carrier protein] -> 3-Oxooctanoyl-[acyl-carrier protein] + acyl carrier protein + CO2 | cytosol | 2.3.1.41 | SPSE_RS08800 and SPSE_RS08805 | -
3-oxoacyl-[acyl-carrier-protein] reductase (n-C8:0) | 3-Oxooctanoyl-[acyl-carrier protein] + H+ + NADPH <-> (R)-3-Hydroxyoctanoyl-[acyl-carrier protein] + NADP+ | cytosol | 1.1.1.100 | SPSE_RS07385 | -
6-methyl-trans-hept-2-enoyl-ACPNAD+ oxidoreductase (A-specific) | 6-methyl-trans-hept-2-enoyl-ACP + H+ + NADH -> 6-methyl-heptanoyl-ACP + NAD+ | cytosol | 1.3.1.9 | SPSE_RS08680 | -
6-methyl-heptanoyl-ACPmalonyl-[acyl-carrier-protein] C-acyltransferase (decarboxylating) | 6-methyl-heptanoyl-ACP + H+ + Malonyl-[acyl-carrier protein] -> 8-methyl-3-oxo-nonanoyl-ACP + acyl carrier protein + CO2 | cytosol | 2.3.1.41 | SPSE_RS08800 and SPSE_RS08805 | -
8-methyl-3-oxo-nonanoyl-ACPNADP+ oxidoreductase | 8-methyl-3-oxo-nonanoyl-ACP + H+ + NADPH <-> 8-methyl-3-hydroxy-nonanoyl-ACP + NADP+ | cytosol | 1.1.1.100 | SPSE_RS07385 | -
enoyl-[acyl-carrier-protein] reductase (NADH) (n-C8:0) | H+ + NADH + trans-Oct-2-enoyl-[acyl-carrier protein] -> NAD+ + Octanoyl-ACP (n-C8:0ACP) | cytosol | 1.3.1.9 | SPSE_RS08680 | -
3-oxoacyl-[acyl-carrier-protein] synthase (n-C10:0) | H+ + Malonyl-[acyl-carrier protein] + Octanoyl-ACP (n-C8:0ACP) -> 3-Oxodecanoyl-[acyl-carrier protein] + acyl carrier protein + CO2 | cytosol | 2.3.1.41 | SPSE_RS08805 and SPSE_RS08800 | -
3-oxoacyl-[acyl-carrier-protein] reductase (n-C10:0) | 3-Oxodecanoyl-[acyl-carrier protein] + H+ + NADPH <-> (R)-3-Hydroxydecanoyl-[acyl-carrier protein] + NADP+ | cytosol | 1.1.1.100 | SPSE_RS07385 | -
8-methyl-trans-non-2-enoyl-ACPNAD+ oxidoreductase (A-specific) | 8-methyl-trans-non-2-enoyl-ACP + H+ + NADH -> 8-methyl-nonanoyl-ACP + NAD+ | cytosol | 1.3.1.9 | SPSE_RS08680 | -
8-methyl-nonanoyl-ACPmalonyl-[acyl-carrier-protein] C-acyltransferase (decarboxylating) | 8-methyl-nonanoyl-ACP + H+ + Malonyl-[acyl-carrier protein] -> 10-methyl-3-oxo-undecanoyl-ACP + acyl carrier protein + CO2 | cytosol | 2.3.1.41 | SPSE_RS08800 and SPSE_RS08805 | -
10-methyl-3-oxo-undecanoyl-ACPNADP+ oxidoreductase | 10-methyl-3-oxo-undecanoyl-ACP + H+ + NADPH <-> 10-methyl-3-hydroxy-undecanoyl-ACP + NADP+ | cytosol | 1.1.1.100 | SPSE_RS07385 | -
2-Methylprop-2-enoyl-CoA (2-Methylbut-2-enoyl-CoA) | 2-methylcrotonoyl-CoA(4-) + H2O <-> (2S,3S)-3-hydroxy-2-methylbutanoyl-CoA(4-) | cytosol | 4.2.1.17 | SPSE_RS00820 | -
3-hydroxyacyl-CoA dehydrogenase (2-Methylacetoacetyl-CoA) | (2S,3S)-3-hydroxy-2-methylbutanoyl-CoA(4-) + NAD+ <-> 2-methylacetoacetyl-CoA(4-) + H+ + NADH | cytosol | 1.1.1.35 | ((WP_014613104.1 or WP_014612827.1 or SPSE_RS00820 or SPSE_RS02150) and SPSE_RS00820) or (SPSE_RS02150 or WP_014613104.1 or WP_014612827.1 or SPSE_RS00820) | -
Fatty-Acid- Coenzyme A Ligase (Tetradecanoate) | ATP + CoA + tetradecanoate (n-C14:0) -> AMP + Diphosphate + Tetradecanoyl-CoA (n-C14:0CoA) | cytosol | 6.2.1.3 | SPSE_RS00830 or SPSE_RS10430 or WP_014614709.1 or fadD | -
C160 Fatty Acid Activation | ATP + CoA + Hexadecanoate (n-C16:0) -> AMP + Palmitoyl-CoA (n-C16:0CoA) + Diphosphate | cytosol | 6.2.1.3 | SPSE_RS00830 or SPSE_RS10430 or fadD or WP_014614709.1 | -
Fatty-Acid- Coenzyme A Ligase (Hexadecenoate) | ATP + CoA + Hexadecenoate (n-C16:1) <-> AMP + Hexadecenoyl-CoA (n-C16:1CoA) + Diphosphate | cytosol | - | fadD or WP_014614709.1 or SPSE_RS10430 or SPSE_RS00830 | -
C180 Fatty Acid Activation | ATP + CoA + octadecanoate (n-C18:0) -> AMP + Diphosphate + Stearoyl-CoA (n-C18:0CoA) | cytosol | 6.2.1.3 | SPSE_RS00830 or SPSE_RS10430 or fadD or WP_014614709.1 | -
C181 Fatty Acid Activation | ATP + CoA + octadecenoate (n-C18:1) -> AMP + Octadecenoyl-CoA (n-C18:1CoA) + Diphosphate | cytosol | 6.2.1.3 | SPSE_RS00830 or SPSE_RS10430 or fadD or WP_014614709.1 | -
fatty-acid--CoA ligase (ANTEISO15) | ATP + CoA + Fatty acid (Anteiso-C15:0) <-> fa4coa,Anteiso-C15:0 CoA Anteisopentadecanoyl-CoA + AMP + Diphosphate | cytosol | 6.2.1.3 | WP_014614709.1 or fadD or SPSE_RS00830 or SPSE_RS10430 | -
fatty-acid--CoA ligase (ANTEISO17) | ATP + CoA + Fatty acid (Anteiso-C17:0) <-> fa12coa,Anteiso-C17:0 CoA Anteisoheptadecanoyl-CoA + AMP + Diphosphate | cytosol | 6.2.1.3 | fadD or WP_014614709.1 or SPSE_RS10430 or SPSE_RS00830 | -
fatty-acid--CoA ligase (ISO14) | ATP + CoA + Fatty acid (Iso-C14:0) <-> AMP + fa1coa,Iso-C14:0 CoA Isotetradecanoyl-CoA + Diphosphate | cytosol | 6.2.1.3 | fadD or WP_014614709.1 or SPSE_RS00830 or SPSE_RS10430 | -
fatty-acid--CoA ligase (ISO15) | ATP + CoA + Fatty acid (Iso-C15:0) <-> AMP + fa3coa,Iso-C15:0 CoA Isopentadecanoyl-CoA + Diphosphate | cytosol | 6.2.1.3 | WP_014614709.1 or fadD or SPSE_RS10430 or SPSE_RS00830 | -
fatty-acid--CoA ligase (ISO16) | ATP + CoA + Fatty acid (iso-C16:0) <-> AMP + fa6coa,Iso-C16:0 CoA Isohexadecanoyl-CoA + Diphosphate | cytosol | 6.2.1.3 | WP_014614709.1 or fadD or SPSE_RS10430 or SPSE_RS00830 | -
fatty-acid--CoA ligase (ISO17) | ATP + CoA + Fatty acid (Iso-C17:0) <-> AMP + fa11coa, Iso-C17:0 CoA Isoheptadecanoyl-CoA + Diphosphate | cytosol | 6.2.1.3 | SPSE_RS00830 or SPSE_RS10430 or fadD or WP_014614709.1 | -
3-hydroxyacyl-CoA dehydrogenase (acetoacetyl-CoA) | Acetoacetyl-CoA + H+ + NADH <-> (S)-3-hydroxybutanoyl-CoA(4-) + NAD+ | cytosol | 1.1.1.35 | (SPSE_RS00820 and (SPSE_RS02150 or WP_014613104.1 or WP_014612827.1 or SPSE_RS00820)) or (SPSE_RS02150 or SPSE_RS00820 or WP_014612827.1 or WP_014613104.1) | -
3-hydroxyacyl-CoA dehydrogenase (3-oxohexanoyl-CoA) | 3-Oxohexanoyl-CoA + H+ + NADH <-> (S)-3-Hydroxyhexanoyl-CoA + NAD+ | cytosol | 1.1.1.35 | (SPSE_RS00820 and (SPSE_RS00820 or WP_014612827.1 or WP_014613104.1 or SPSE_RS02150)) or (SPSE_RS00820 or WP_014612827.1 or WP_014613104.1 or SPSE_RS02150) | -
3-hydroxyacyl-CoA dehydrogenase (3-oxooctanoyl-CoA) | 3-Oxooctanoyl-CoA + H+ + NADH <-> (S)-3-Hydroxyoctanoyl-CoA + NAD+ | cytosol | 1.1.1.35 | (SPSE_RS00820 and (SPSE_RS00820 or WP_014613104.1 or WP_014612827.1 or SPSE_RS02150)) or (SPSE_RS00820 or WP_014612827.1 or WP_014613104.1 or SPSE_RS02150) | -
3-hydroxyacyl-CoA dehydrogenase (3-oxodecanoyl-CoA) | 3-Oxodecanoyl-CoA + H+ + NADH <-> (S)-3-Hydroxydecanoyl-CoA + NAD+ | cytosol | 1.1.1.35 | ((SPSE_RS00820 or WP_014613104.1 or WP_014612827.1 or SPSE_RS02150) and SPSE_RS00820) or (SPSE_RS02150 or SPSE_RS00820 or WP_014613104.1 or WP_014612827.1) | -
3-hydroxyacyl-CoA dehydrogenase (3-oxododecanoyl-CoA) | 3-Oxododecanoyl-CoA + H+ + NADH <-> (S)-3-Hydroxydodecanoyl-CoA + NAD+ | cytosol | 1.1.1.35 | (SPSE_RS00820 and (SPSE_RS00820 or WP_014613104.1 or WP_014612827.1 or SPSE_RS02150)) or (SPSE_RS02150 or SPSE_RS00820 or WP_014612827.1 or WP_014613104.1) | -
3-hydroxyacyl-CoA dehydrogenase (3-oxotetradecanoyl-CoA) | 3-Oxotetradecanoyl-CoA + H+ + NADH <-> (S)-3-Hydroxytetradecanoyl-CoA + NAD+ | cytosol | 1.1.1.35 | ((SPSE_RS00820 or WP_014612827.1 or WP_014613104.1 or SPSE_RS02150) and SPSE_RS00820) or (SPSE_RS02150 or WP_014612827.1 or WP_014613104.1 or SPSE_RS00820) | -
3-hydroxyacyl-CoA dehydrogenase (3-oxohexadecanoyl-CoA) | 3-oxopalmitoyl-CoA(4-) + H+ + NADH <-> (S)-3-Hydroxyhexadecanoyl-CoA + NAD+ | cytosol | 1.1.1.35 | (SPSE_RS00820 and (SPSE_RS00820 or WP_014613104.1 or WP_014612827.1 or SPSE_RS02150)) or (SPSE_RS02150 or WP_014613104.1 or WP_014612827.1 or SPSE_RS00820) | -
3-hydroxyadipyl-CoA dehydrogenase (NADH) | (3S)-3-Hydroxyadipyl-CoA + NAD+ -> H+ + NADH + 3-Oxoadipyl-CoA | cytosol | 1.1.1.35 | ((SPSE_RS02150 or SPSE_RS00820 or WP_014612827.1 or WP_014613104.1) and SPSE_RS00820) or (WP_014613104.1 or WP_014612827.1 or SPSE_RS00820 or SPSE_RS02150) | -
beta-ketoacyl-ACP synthase | Acetyl-ACP + H+ + Malonyl-[acyl-carrier protein] -> acyl carrier protein + Acetoacetyl-ACP + CO2 | cytosol | 2.3.1.41 | SPSE_RS08800 and SPSE_RS08805 | -
3-oxoacyl-[acyl-carrier-protein] reductase (n-C4:0) | Acetoacetyl-ACP + H+ + NADPH <-> (3R)-3-Hydroxyacyl-[acyl-carrier protein] + NADP+ | cytosol | 1.1.1.100 | SPSE_RS07385 | -
Palmitoyl Coenzyme A Hydrolase | arachidyl coenzyme A + H2O <-> arachidate + CoA + H+ | cytosol | - | WP_014613978.1 | -

Genes: SPSE_RS07385, SPSE_RS08805, SPSE_RS08800, SPSE_RS08680, SPSE_RS00820, SPSE_RS00830, SPSE_RS10430, WP_014614709.1, fadD, SPSE_RS02150, WP_014613104.1, WP_014612827.1, WP_014613978.1

Subsystem: Fatty acid synthesis